UDP-N-acetyl-alpha-D-glucosamine biosynthesis in Lacticaseibacillus thailandensis DSM 22698 = JCM 13996

Class: Nucleotide-sugar biosynthesis. Proteins placed by automatic annotation (unreviewed entries).

Sub-pathway: UDP-N-acetyl-alpha-D-glucosamine from N-acetyl-alpha-D-glucosamine 1-phosphate
Step 1 of 1: UDP-N-acetylglucosamine diphosphorylase (EC 2.7.7.23); glucosamine-1-phosphate N-acetyltransferase (EC 2.3.1.157). Genes: glmU (FD19_GL000864, A0A0R2CI52)
  N-acetyl-alpha-D-glucosamine 1-phosphate + UTP + H(+) = UDP-N-acetyl-alpha-D-glucosamine + diphosphate [RHEA:13509]
  alpha-D-glucosamine 1-phosphate + acetyl-CoA = N-acetyl-alpha-D-glucosamine 1-phosphate + CoA + H(+) [RHEA:13725]
